One subsystem of AGORA2 Bacillus endophyticus 2102, a genome-scale metabolic model of Bacillus endophyticus 2102, version 2.01: 4 reactions and 16 genes.

- 4-Aminobutanal + H2O + NAD+ => 4-Aminobutanoate + 2 H+ + NADH in the cytosol. Aminobutyraldehyde Dehydrogenase (EC 1.2.1.-, 1.2.1.19, 1.2.1.3), encoded by (g.25385.CDS.3810 or g.25385.CDS.930 or g.25385.CDS.4018 or g.25385.CDS.3446 or g.25385.CDS.4465 or g.25385.CDS.989 or g.25385.CDS.3764 or g.25385.CDS.3016 or g.25385.CDS.3384 or g.25385.CDS.3615 or g.25385.CDS.2586 or g.25385.CDS.3425 or g.25385.CDS.641) or g.25385.CDS.1490 or g.25385.CDS.4444.
- 4-Aminobutanal + H2O + NADP+ <=> 4-Aminobutanoate + 2 H+ + NADPH in the cytosol. 4-Aminobutyraldehyde:nad[c]+ oxidoreductase (EC 1.2.1.3), encoded by g.25385.CDS.930 or g.25385.CDS.3810 or g.25385.CDS.3384 or g.25385.CDS.3016 or g.25385.CDS.989 or g.25385.CDS.3764 or g.25385.CDS.3446 or g.25385.CDS.4465 or g.25385.CDS.4018 or g.25385.CDS.2586 or g.25385.CDS.3615 or g.25385.CDS.641 or g.25385.CDS.3425.
- L-aspartate + H+ => beta-alanine + CO2 in the cytosol. Aspartate 1-Decarboxylase (EC 4.1.1.11, 4.1.1.15), encoded by 1196029.3.2278.peg.
- beta-Aminopropion aldehyde + H2O + NAD+ => beta-alanine + 2 H+ + NADH in the cytosol. Beta-Aminopropion Aldehyde:NAD+ Oxidoreductase, encoded by (g.25385.CDS.4018 or g.25385.CDS.3446 or g.25385.CDS.4465 or g.25385.CDS.989 or g.25385.CDS.3764 or g.25385.CDS.3384 or g.25385.CDS.3016 or g.25385.CDS.3810 or g.25385.CDS.930 or g.25385.CDS.3425 or g.25385.CDS.641 or g.25385.CDS.3615 or g.25385.CDS.2586) or g.25385.CDS.4444.

Genes: g.25385.CDS.3810, g.25385.CDS.930, g.25385.CDS.4018, g.25385.CDS.3446, g.25385.CDS.4465, g.25385.CDS.989, g.25385.CDS.3764, g.25385.CDS.3016, g.25385.CDS.3384, g.25385.CDS.3615, g.25385.CDS.2586, g.25385.CDS.3425, g.25385.CDS.641, g.25385.CDS.1490, g.25385.CDS.4444, 1196029.3.2278.peg

Subsystem: Beta-alanine metabolism